EMBL GEMs Acinetobacter towneri DSM 14962 CIP 107472: Transport
Organism: Acinetobacter towneri DSM 14962 CIP 107472
46 reactions and 34 genes.
The model file names no subsystems; reactions are grouped by the subsystem or pathway that their identifiers have in BiGG, VMH, KEGG or MetaCyc, so a group may be only a fragment of its pathway.

- H+ [extracellular space] + 2-Phosphoglycolate [extracellular space] <=> 2-Phosphoglycolate [cytosol] + H+ [cytosol]. 2 Phosphoglycolate transport inout via proton symport, no gene assigned.
- H+ [extracellular space] + 6-Phospho-D-gluconate [extracellular space] <=> 6-Phospho-D-gluconate [cytosol] + H+ [cytosol]. 6 Phospho D gluconate transport inout via proton symport, no gene assigned.
- Putrescine [cytosol] + Agmatine [periplasm] <=> Agmatine [cytosol] + Putrescine [periplasm]. Agmatine/putrescine antiporter (periplasm), encoded by WP_004975438.1.
- L-Arabinose [extracellular space] + H+ [extracellular space] <=> L-Arabinose [cytosol] + H+ [cytosol]. L-arabinose transport via proton symport, encoded by WP_004975612.1.
- L-Asparagine [extracellular space] + H+ [extracellular space] <=> L-Asparagine [cytosol] + H+ [cytosol]. L asparagine reversible transport via proton symport, no gene assigned.
- L-Aspartate [extracellular space] + H+ [extracellular space] <=> L-Aspartate [cytosol] + H+ [cytosol]. L aspartate reversible transport via proton symport, encoded by WP_004974680.1.
- Calcium [cytosol] + H+ [extracellular space] <=> H+ [cytosol] + Calcium [extracellular space]. Calcium transport inout via proton antiporter, no gene assigned.
- Cadmium [cytosol] + H+ [extracellular space] + Potassium [extracellular space] => H+ [cytosol] + Potassium [cytosol] + Cadmium [extracellular space]. Cadminum transport out via antiport, encoded by WP_004976957.1.
- Citrate [extracellular space] + H+ [extracellular space] + Mn2+ [extracellular space] => Citrate [cytosol] + H+ [cytosol] + Mn2+ [cytosol]. Citrate transport in via Mn complex, no gene assigned.
- H+ [extracellular space] + Chromate [cytosol] => H+ [cytosol] + Chromate [extracellular space]. Chromate transport out via proton antiport, encoded by WP_004977399.1.
- ATP [cytosol] + Cu2+ [cytosol] + H2O [cytosol] => ADP [cytosol] + H+ [cytosol] + Phosphate [cytosol] + Cu2+ [extracellular space]. Copper export via ATPase (EC 3.6.3.4), encoded by WP_004970530.1.
- ATP [cytosol] + H2O [cytosol] + L-Cystathionine [extracellular space] => ADP [cytosol] + L-Cystathionine [cytosol] + H+ [cytosol] + Phosphate [cytosol]. L cystine transport via ABC system, no gene assigned.
- D-Alanine [extracellular space] + H+ [extracellular space] <=> D-Alanine [cytosol] + H+ [cytosol]. D-alanine transport via proton symport, encoded by WP_004971886.1.
- H+ [extracellular space] + D-Serine [extracellular space] <=> H+ [cytosol] + D-Serine [cytosol]. D-serine transport via proton symport, encoded by WP_004971886.1.
- ATP [cytosol] + H2O [cytosol] + Fe2+ [extracellular space] => ADP [cytosol] + Fe2+ [cytosol] + H+ [cytosol] + Phosphate [cytosol]. Iron (II) transport via ABC system, encoded by era or WP_004975715.1.
- Fe3+ [extracellular space] => Fe3+ [cytosol]. Ferric iron uptake, plasma membrane, encoded by J4G44_RS12160.
- L-Glutamate [extracellular space] + H+ [extracellular space] <=> L-Glutamate [cytosol] + H+ [cytosol]. L glutamate transport via proton symport  reversible, encoded by WP_004974680.1 or WP_004977397.1.
- L-Glutamate [extracellular space] + Sodium [extracellular space] => L-Glutamate [cytosol] + Sodium [cytosol]. Na+/glutamate symport, encoded by WP_004977397.1.
- Glycine betaine [extracellular space] + H+ [extracellular space] <=> Glycine betaine [cytosol] + H+ [cytosol]. Glycine betaine transport via proton symport, reversible, no gene assigned.
- H+ [periplasm] + Hexadecanoate (n-C16:0) [periplasm] => H+ [cytosol] + Hexadecanoate (n-C16:0) [cytosol]. Hexadecanoate transport via proton symport, encoded by WP_004970321.1 or WP_004973097.1.
- H+ [extracellular space] + L-Histidine [extracellular space] <=> H+ [cytosol] + L-Histidine [cytosol]. L histidine reversible transport via proton symport, encoded by WP_004975438.1 or J4G44_RS10885.
- H+ [extracellular space] + L-Isoleucine [extracellular space] <=> H+ [cytosol] + L-Isoleucine [cytosol]. L isoleucine reversible transport via proton symport, encoded by WP_004976744.1.
- Potassium [extracellular space] => Potassium [cytosol]. Potassium transport via uniport (facilitated diffusion), encoded by WP_004976861.1.
- H+ [extracellular space] + L-Leucine [extracellular space] <=> H+ [cytosol] + L-Leucine [cytosol]. L leucine reversible transport via proton symport, encoded by WP_004976744.1.
- L-Leucine [periplasm] + Sodium [periplasm] <=> L-Leucine [cytosol] + Sodium [cytosol]. L-leucine transport in via sodium symport, encoded by WP_004976744.1.
- L-Lysine [cytosol] + H+ [extracellular space] => H+ [cytosol] + L-Lysine [extracellular space]. L lysine transport out via proton antiport reversible, encoded by leuE.
- ATP [cytosol] + H2O [cytosol] + L-Methionine [extracellular space] => ADP [cytosol] + H+ [cytosol] + L-Methionine [cytosol] + Phosphate [cytosol]. L-methionine transport via ABC system, encoded by J4G44_RS09890 and J4G44_RS09885 and J4G44_RS09880.
- Magnesium [extracellular space] => Magnesium [cytosol]. Magnesium transport in/out via permease (no H+), encoded by WP_004975927.1.
- Sodium [cytosol] + 2 H+ [extracellular space] => 2 H+ [cytosol] + Sodium [extracellular space]. Sodium proton antiporter (H:NA is 2), encoded by WP_004975794.1.
- ATP [cytosol] + H2O [cytosol] + Nickel [extracellular space] => ADP [cytosol] + H+ [cytosol] + Nickel [cytosol] + Phosphate [cytosol]. Nickel transport via ABC system (EC 3.6.3.24), no gene assigned.
- H+ [periplasm] + Octadecanoate (n-C18:0) [periplasm] => H+ [cytosol] + Octadecanoate (n-C18:0) [cytosol]. Octadecanoate transport via proton symport, encoded by WP_004975192.1.
- H+ [periplasm] + Octadecenoate (n-C18:1) [periplasm] => H+ [cytosol] + Octadecenoate (n-C18:1) [cytosol]. Octadecenoate transport via proton symport, encoded by WP_004975192.1.
- H+ [extracellular space] + L-Phenylalanine [extracellular space] <=> H+ [cytosol] + L-Phenylalanine [cytosol]. L phenylalanine reversible transport via proton symport, encoded by WP_004975438.1.
- ATP [cytosol] + H2O [cytosol] + Phosphate [extracellular space] => ADP [cytosol] + H+ [cytosol] + 2 Phosphate [cytosol]. Phosphate transport via ABC system (EC 3.6.3.27), encoded by pstB or (pstB and WP_004971672.1 and pstC and WP_004971676.1).
- 3 Sodium [extracellular space] + Phosphate [extracellular space] => 3 Sodium [cytosol] + Phosphate [cytosol]. Phosphate transport in/out via three Na+ symporter, encoded by WP_004973861.1.
- H+ [extracellular space] + Shikimate [extracellular space] <=> H+ [cytosol] + Shikimate [cytosol]. SKMt2, encoded by WP_004972461.1.
- H+ [extracellular space] + Sulfate [extracellular space] => H+ [cytosol] + Sulfate [cytosol]. Sulfate transport in via proton symport, encoded by WP_004973499.1 or WP_004976893.1 or WP_026438317.1.
- Sulfur [extracellular space] <=> Sulfur [cytosol]. Sulfur diffusion, spontaneous (no gene).
- ATP [cytosol] + H2O [cytosol] + Sulfate [extracellular space] => ADP [cytosol] + H+ [cytosol] + Phosphate [cytosol] + Sulfate [cytosol]. Sulfate transport via ABC system (EC 3.6.3.25), encoded by WP_004973499.1.
- H+ [extracellular space] + L-Tryptophan [extracellular space] <=> H+ [cytosol] + L-Tryptophan [cytosol]. L tryptophan reversible transport via proton symport, encoded by WP_004975438.1.
- ATP [cytosol] + H2O [cytosol] + Thiosulfate [extracellular space] => ADP [cytosol] + H+ [cytosol] + Phosphate [cytosol] + Thiosulfate [cytosol]. Thiosulfate transport via ABC system (EC 3.6.3.25), encoded by WP_004973499.1.
- H+ [extracellular space] + L-Tyrosine [extracellular space] <=> H+ [cytosol] + L-Tyrosine [cytosol]. L tyrosine reversible transport via proton symport, encoded by WP_004975438.1.
- H+ [extracellular space] + Uracil [extracellular space] => H+ [cytosol] + Uracil [cytosol]. Uracil transport in via proton symport, encoded by J4G44_RS02750.
- H+ [extracellular space] + L-Valine [extracellular space] <=> H+ [cytosol] + L-Valine [cytosol]. L valine reversible transport via proton symport, encoded by WP_004976744.1.
- H+ [extracellular space] + Xanthine [extracellular space] => H+ [cytosol] + Xanthine [cytosol]. Xanthine transport in via proton symport, encoded by WP_004972426.1.
- Zinc [cytosol] + H+ [extracellular space] + Potassium [extracellular space] => H+ [cytosol] + Potassium [cytosol] + Zinc [extracellular space]. Zinc transport out via antiport, encoded by WP_004976957.1.